Putrescine biosynthesis via agmatine pathway in Atlantibacter hermannii NBRC 105704

Class: Amine and polyamine biosynthesis. Proteins placed by automatic annotation (unreviewed entries).

Sub-pathway: putrescine from agmatine
Step 1 of 1: agmatinase (EC 3.5.3.11). Genes: speB (EH105704_02_03670, H5V030)
  agmatine + H2O = urea + putrescine [RHEA:13929]
